Pathway: Folate biosynthesis - Arthrobacter woluwensis
KEGG pathway aww00790
Organism: Arthrobacter woluwensis (Prokaryotes > Bacteria > Actinomycetota > Arthrobacter)
The steps and any description are KEGG's general ones. This genome's genes are matched to them by orthology.
Only part of this genome's gene assignments is listed here.
Class: Metabolism > Metabolism of cofactors and vitamins

Reactions:
- GTP => Formamidopyrimidine nucleoside triphosphate. GTP + H2O <=> Formamidopyrimidine nucleoside triphosphate (R00428, EC 3.5.4.16). Catalysed by GTP cyclohydrolase IA: folE (G8758_14255).
- Formamidopyrimidine nucleoside triphosphate => 2,5-Diaminopyrimidine nucleoside triphosphate. Formamidopyrimidine nucleoside triphosphate + H2O <=> 2,5-Diaminopyrimidine nucleoside triphosphate + Formate (R05046, EC 3.5.4.16). Catalysed by GTP cyclohydrolase IA: folE.
- 2,5-Diaminopyrimidine nucleoside triphosphate <=> 2,5-Diamino-6-(5'-triphosphoryl-3',4'-trihydroxy-2'-oxopentyl)-amino-4-oxopyrimidine (R05048, EC 3.5.4.16). Catalysed by GTP cyclohydrolase IA: folE.
- 2,5-Diamino-6-(5'-triphosphoryl-3',4'-trihydroxy-2'-oxopentyl)-amino-4-oxopyrimidine => 7,8-Dihydroneopterin 3'-triphosphate. 7,8-Dihydroneopterin 3'-triphosphate + H2O <=> 2,5-Diamino-6-(5'-triphosphoryl-3',4'-trihydroxy-2'-oxopentyl)-amino-4-oxopyrimidine (R04639, EC 3.5.4.16). Catalysed by GTP cyclohydrolase IA: folE.
- 7,8-Dihydroneopterin => 6-(Hydroxymethyl)-7,8-dihydropterin. 7,8-Dihydroneopterin <=> Glycolaldehyde + 6-(Hydroxymethyl)-7,8-dihydropterin (R03504, EC 4.1.2.25). Catalysed by 7,8-dihydroneopterin aldolase/epimerase/oxygenase: folB (G8758_14265).
- 6-(Hydroxymethyl)-7,8-dihydropterin => 6-Hydroxymethyl-7,8-dihydropterin diphosphate. ATP + 6-(Hydroxymethyl)-7,8-dihydropterin <=> AMP + 6-Hydroxymethyl-7,8-dihydropterin diphosphate (R03503, EC 2.7.6.3). Catalysed by 2-amino-4-hydroxy-6-hydroxymethyldihydropteridine diphosphokinase: folK (G8758_14270).
- 6-(Hydroxymethyl)-7,8-dihydropterin => Dihydropteroate. 6-(Hydroxymethyl)-7,8-dihydropterin + 4-Aminobenzoate <=> Dihydropteroate + H2O (R03066, EC 2.5.1.15). Catalysed by dihydropteroate synthase: folP (G8758_14260).
- 6-Hydroxymethyl-7,8-dihydropterin diphosphate => Dihydropteroate. 6-Hydroxymethyl-7,8-dihydropterin diphosphate + 4-Aminobenzoate <=> Diphosphate + Dihydropteroate (R03067, EC 2.5.1.15). Catalysed by dihydropteroate synthase: folP.
- GTP => 2,5-Diamino-6-(5-phospho-D-ribosylamino)pyrimidin-4(3H)-one. GTP + 4 H2O <=> Formate + 2,5-Diamino-6-(5-phospho-D-ribosylamino)pyrimidin-4(3H)-one + 2 Orthophosphate (R00425, EC 3.5.4.25). Catalysed by GTP cyclohydrolase II: ribA (G8758_05580).
- GTP => (8S)-3',8-Cyclo-7,8-dihydroguanosine 5'-triphosphate. GTP + S-Adenosyl-L-methionine + Reduced acceptor <=> (8S)-3',8-Cyclo-7,8-dihydroguanosine 5'-triphosphate + 5'-Deoxyadenosine + L-Methionine + Acceptor (R09394, EC 4.1.99.22). Catalysed by GTP 3',8-cyclase: moaA (G8758_02675).
- (8S)-3',8-Cyclo-7,8-dihydroguanosine 5'-triphosphate => Precursor Z. (8S)-3',8-Cyclo-7,8-dihydroguanosine 5'-triphosphate + H2O <=> Precursor Z + Diphosphate (R11372, EC 4.6.1.17). Catalysed by cyclic pyranopterin monophosphate synthase: moaC (G8758_02690).
- 7,8-Dihydroneopterin => 7,8-Dihydroxanthopterin. 7,8-Dihydroneopterin + Oxygen <=> 7,8-Dihydroxanthopterin + Formate + Glycolaldehyde (R11037, EC 1.13.11.81). Catalysed by 7,8-dihydroneopterin aldolase/epimerase/oxygenase: folB.
- 7,8-Dihydroneopterin <=> 7,8-Dihydromonapterin (R11073, EC 5.1.99.8). Catalysed by 7,8-dihydroneopterin aldolase/epimerase/oxygenase: folB.
- Chorismate => 4-Amino-4-deoxychorismate. Chorismate + L-Glutamine <=> 4-Amino-4-deoxychorismate + L-Glutamate (R01716, EC 2.6.1.85). Catalysed by para-aminobenzoate synthetase component II: G8758_13820.
- 4-Amino-4-deoxychorismate => 4-Aminobenzoate. 4-Amino-4-deoxychorismate <=> 4-Aminobenzoate + Pyruvate (R05553, EC 4.1.3.38). Catalysed by 4-amino-4-deoxychorismate lyase: G8758_12580.
